Organism: Trifolium pratense
Source: MapMan bin assignment (PLAZA 5.0)

Genes assigned to this bin (1):
- TPR.G2793

MapMan bin: RNA processing > mRNA silencing > miRNA pathway > DCL1-HYL1 miRNA biogenesis complex > component TOUGH
Identifier: 16.9.2.1.4
Parent bin: RNA processing > mRNA silencing > miRNA pathway > DCL1-HYL1 miRNA biogenesis complex
